Organism: Pseudomonas kuykendallii. Proteins placed by automatic annotation (unreviewed entries).

Sub-pathway: 5-phospho-alpha-D-ribose 1-diphosphate from D-ribose 5-phosphate (route I)
Step 1 of 1: ribose-phosphate diphosphokinase (EC 2.7.6.1). Genes: prs (SAMN05216287_2661, A0A1H3ADZ2)
  D-ribose 5-phosphate + ATP = 5-phospho-alpha-D-ribose 1-diphosphate + AMP + H(+) [RHEA:15609]

Sub-pathway: 5-phospho-alpha-D-ribose 1-diphosphate from D-ribose 5-phosphate (route II)
Step 3 of 3: ribose 1,5-bisphosphate phosphokinase (EC 2.7.4.23). Genes: phnN (SAMN05216287_2961, A0A1H3BVB6)
  alpha-D-ribose 1,5-bisphosphate + ATP = 5-phospho-alpha-D-ribose 1-diphosphate + ADP [RHEA:20109]

Not placed at a step:
Member: phosphopentomutase (EC 5.4.2.7). Genes: deoB (SAMN05216287_0313, A0A1H2RD46)
  2-deoxy-alpha-D-ribose 1-phosphate = 2-deoxy-D-ribose 5-phosphate [RHEA:27658]
  alpha-D-ribose 1-phosphate = D-ribose 5-phosphate [RHEA:18793]

Pathway: 5-phospho-alpha-D-ribose 1-diphosphate biosynthesis (metabolic intermediate biosynthesis) in Pseudomonas kuykendallii.
